Pathway: p53 signaling pathway
Species: Chinchilla lanigera
Database: Rat Genome Database Pathway Ontology annotations
Description: p53 transcription factor is a tumor suppressor frequently mutated in cancer. p53 is at the hub of many signaling and regulatory pathways. In response to various stresses, it promotes apoptosis, cell cycle arrest and other defense pathways via transcription dependent as well as independent routes. A key regulator of p53 is Mdm2. Mdm2 is a transcriptional target of p53 thus providing a negative feedback loop.
Identifier: PW:0000718
Parent terms: is a stress response pathway; is a p53-dependent G1/S DNA damage checkpoint pathway; is a transcription factor mediated signaling pathway; is a transcription pathway via transcription factor mediated signaling
Child terms with annotated genes: altered p53 signaling pathway (12)
Evidence codes: ISO sequence orthology

Genes annotated directly (29):
- Kat2a (lysine acetyltransferase 2A): ISO PMID:20679336
- Cop1 (COP1 E3 ubiquitin ligase): ISO from PID; ISO PMID:19450511
- Muc1 (mucin 1, cell surface associated): ISO PMID:20679336
- Tp53bp2 (tumor protein p53 binding protein 2): ISO PMID:20679336
- Ppp1r13b (protein phosphatase 1 regulatory subunit 13B): ISO PMID:20679336
- Abl1 (ABL proto-oncogene 1, non-receptor tyrosine kinase): ISO from PID; ISO PMID:20679336
- Znf385a (zinc finger protein 385A): ISO PMID:20679336
- Crebbp (CREB binding lysine acetyltransferase): ISO from PID; ISO PMID:19450511
- Brca1 (BRCA1 DNA repair associated): ISO PMID:20679336
- Kat5 (lysine acetyltransferase 5): ISO from PID; ISO PMID:19450511
- Tp53 (tumor protein p53): ISO from PID; ISO PMID:16601750
- Ybx1 (Y-box binding protein 1): ISO PMID:20679336
- Kat2b (lysine acetyltransferase 2B): ISO from PID; ISO PMID:20679336
- Mdm2 (MDM2 proto-oncogene): ISO from PID; ISO PMID:16601750
- Usp7 (ubiquitin specific peptidase 7): ISO from PID; ISO PMID:19450511
- Pou4f2 (POU class 4 homeobox 2): ISO PMID:20679336
- Smyd2 (SET and MYND domain containing 2): ISO from PID; ISO PMID:19450511
- Znhit1 (zinc finger HIT-type containing 1): ISO PMID:20679336
- Pin1 (peptidylprolyl cis/trans isomerase, NIMA-interacting 1): ISO from PID; ISO PMID:20679336
- Chek2 (checkpoint kinase 2): ISO from PID; ISO PMID:16601750
- Rchy1 (ring finger and CHY zinc finger domain containing 1): ISO from PID; ISO PMID:19450511
- Chek1 (checkpoint kinase 1): ISO from PID; ISO PMID:16601750
- Mdm4 (MDM4 regulator of p53): ISO from PID; ISO PMID:16601750
- Setd7 (SET domain containing 7, histone lysine methyltransferase): ISO from PID; ISO PMID:19450511
- Atm (ATM serine/threonine kinase): ISO from PID; ISO PMID:16601750
- Ppp1r13l (protein phosphatase 1 regulatory subunit 13 like): ISO from PID; ISO PMID:20679336
- Hdac1 (histone deacetylase 1): ISO PMID:19450511
- Sirt1 (sirtuin 1): ISO PMID:19450511
- Pou4f1 (POU class 4 homeobox 1): ISO PMID:20679336

Genes annotated directly: ISO from PID (39):
Ptpa, Cse1l, Gsk3b, Prkcd, Csnk1g3, Csnk1a1, Rassf1, Ube2d1, Ttc5, Ep300, E4f1, Kmt5a, Ppp2ca, Csnk1g1, Mapk9, Skp2, Prmt5, Dyrk2, Huwe1, Atr, Rpl5, Cdk2, Csnk1g2, Ppm1d, Hipk2,
Akt1, Mapk8, Rpl11, Csnk1d, Mapk14, Fbxo11, Yy1, Rpl23, Ccna2, Daxx, Csnk1e, Ccng1, Trim28, Nedd8

Further genes annotated to more specific terms (8):
Ets1, Nfya, Nfyb, Nfyc, Srebf2, Tp63, Tp73, Vdr
